EMBL GEMs Bacillus okuhidensis DSM 13666: Glycolysis / Gluconeogenesis
Organism: Bacillus okuhidensis DSM 13666
19 reactions and 28 genes.
The model file names no subsystems; reactions are grouped by the subsystem or pathway that their identifiers have in BiGG, VMH, KEGG or MetaCyc, so a group may be only a fragment of its pathway.

1. Alcohol dehydrogenase (ethanol, NADP) (ALCD2y), EC 1.1.1.1, 1.1.1.184, 1.1.1.2
   Ethanol + Nicotinamide adenine dinucleotide phosphate <=> Acetaldehyde + H+ + Nicotinamide adenine dinucleotide phosphate - reduced  (cytosol)
   Genes: FED51_RS09755

2. Enolase (ENO), EC 4.2.1.11
   D-Glycerate 2-phosphate <=> H2O + Phosphoenolpyruvate  (cytosol)
   Genes: eno

3. Pyruvate kinase (PYK), EC 2.7.1.40
   ADP + H+ + Phosphoenolpyruvate => ATP + Pyruvate  (cytosol)
   Genes: pyk

4. L-lactate dehydrogenase (LDH_L), EC 1.1.1.27
   L-Lactate + Nicotinamide adenine dinucleotide <=> H+ + Nicotinamide adenine dinucleotide - reduced + Pyruvate  (cytosol)
   Genes: FED51_RS20130

5. Pyruvate dehydrogenase (PDH), EC 2.3.1.12
   Coenzyme A + Nicotinamide adenine dinucleotide + Pyruvate => Acetyl-CoA + CO2 + Nicotinamide adenine dinucleotide - reduced  (cytosol)
   Genes: (FED51_RS13420 and FED51_RS13425 and lpdA) or (FED51_RS13420 and FED51_RS13425 and pdhA and lpdA)

6. Glycine-cleavage complex (GCCc), EC 1.8.1.4
   Nicotinamide adenine dinucleotide + Dihydrolipolprotein => H+ + Nicotinamide adenine dinucleotide - reduced + Lipoylprotein  (cytosol)
   Genes: lpdA

7. Phosphoglycerate mutase (PGM), EC 5.4.2.12
   D-Glycerate 2-phosphate <=> 3-Phospho-D-glycerate  (cytosol)
   Genes: gltC or FED51_RS04700 or FED51_RS08640

8. Fructose-bisphosphate aldolase (FBA), EC 4.1.2.13
   D-Fructose 1,6-bisphosphate <=> Dihydroxyacetone phosphate + Glyceraldehyde 3-phosphate  (cytosol)
   Genes: FED51_RS19345 or fba

9. Triose-phosphate isomerase (TPI), EC 5.3.1.1
   Dihydroxyacetone phosphate <=> Glyceraldehyde 3-phosphate  (cytosol)
   Genes: tpiA

10. Glyceraldehyde-3-phosphate dehydrogenase (GAPD), EC 1.2.1.59
   Glyceraldehyde 3-phosphate + Nicotinamide adenine dinucleotide + Phosphate <=> 3-Phospho-D-glyceroyl phosphate + H+ + Nicotinamide adenine dinucleotide - reduced  (cytosol)
   Genes: gap

11. Glyceraldehyde-3-phosphate dehydrogenase (NAD(P)+) (phosphorylating) (GAPDi_nadp), EC 1.2.1.59
   3-Phospho-D-glyceroyl phosphate + H+ + Nicotinamide adenine dinucleotide phosphate - reduced => Glyceraldehyde 3-phosphate + Nicotinamide adenine dinucleotide phosphate + Phosphate  (cytosol)
   Genes: FED51_RS15980

12. Fructose-bisphosphatase (FBP), EC 3.1.3.11
   D-Fructose 1,6-bisphosphate + H2O => D-Fructose 6-phosphate + Phosphate  (cytosol)
   Genes: glpX

13. Phosphofructokinase (PFK), EC 2.7.1.11
   ATP + D-Fructose 6-phosphate => ADP + D-Fructose 1,6-bisphosphate + H+  (cytosol)
   Genes: pfkA

14. Glucose-6-phosphate isomerase (PGI), EC 5.3.1.9
   D-Glucose 6-phosphate <=> D-Fructose 6-phosphate  (cytosol)
   Genes: FED51_RS16960

15. Glucose-6-phosphate phosphatase (G6PP), EC 3.1.3.9
   D-Glucose 6-phosphate + H2O => D-Glucose + Phosphate  (cytosol)
   Genes: FED51_RS06435

16. Hexokinase (D-glucose:ATP) (HEX1), EC 2.7.1.2
   ATP + D-Glucose => ADP + D-Glucose 6-phosphate + H+  (cytosol)
   Genes: FED51_RS06165 or FED51_RS07835

17. Glycogen phosphorylase (GLCP)
   Glycogen + Phosphate => D-Glucose 1-phosphate  (cytosol)
   Genes: FED51_RS06115

18. Glucose-1-phosphate adenylyltransferase (GLGC), EC 2.7.7.27
   ATP + D-Glucose 1-phosphate + H+ => ADPglucose + Diphosphate  (cytosol)
   Genes: galU or WP_053431678.1 or glgD

19. Glycogen synthase (ADPGlc) (GLCS1), EC 2.4.1.21
   ADPglucose => ADP + Glycogen + H+  (cytosol)
   Genes: bshA or WP_053431680.1